Oxalate degradation in Saccharopolyspora elongata

Class: Metabolic intermediate degradation. Proteins placed by automatic annotation (unreviewed entries).

Sub-pathway: CO(2) and formate from oxalate
Step 1 of 2: formyl-CoA transferase (EC 2.8.3.16). Genes: frc (E1288_11775, A0A4R4Z3A8)
  formyl-CoA + oxalate = oxalyl-CoA + formate [RHEA:16545]
